# Cucsa.363020 targets

Organism: Cucumis sativus
Source: PlantRegMap
Method: promoter scan with the factor's binding motif, no further support

Genes with the motif in their promoter (649):
Cucsa.047690, Cucsa.102900, Cucsa.359160, Cucsa.050230, Cucsa.045730, Cucsa.363900, Cucsa.368470, Cucsa.045460, Cucsa.253090, Cucsa.345970, Cucsa.105680, Cucsa.339720, Cucsa.286540, Cucsa.181700, Cucsa.217820, Cucsa.283870, Cucsa.239340, Cucsa.136700, Cucsa.132260, Cucsa.352730, Cucsa.201480, Cucsa.216130, Cucsa.395980, Cucsa.289120, Cucsa.098330,
Cucsa.130460, Cucsa.091030, Cucsa.232650, Cucsa.109180, Cucsa.121410, Cucsa.272340, Cucsa.201940, Cucsa.150070, Cucsa.033910, Cucsa.316100, Cucsa.160140, Cucsa.135220, Cucsa.383650, Cucsa.082200, Cucsa.046970, Cucsa.388230, Cucsa.091850, Cucsa.353290, Cucsa.388650, Cucsa.125080, Cucsa.394290, Cucsa.111570, Cucsa.040320, Cucsa.117900, Cucsa.279500,
Cucsa.240500, Cucsa.098890, Cucsa.164680, Cucsa.056040, Cucsa.160210, Cucsa.284760, Cucsa.258370, Cucsa.196410, Cucsa.179040, Cucsa.007240, Cucsa.292830, Cucsa.170820, Cucsa.077690, Cucsa.388040, Cucsa.065950, Cucsa.091520, Cucsa.143960, Cucsa.051100, Cucsa.349470, Cucsa.175430, Cucsa.108550, Cucsa.282760, Cucsa.045280, Cucsa.365670, Cucsa.061980,
Cucsa.176330, Cucsa.395650, Cucsa.173560, Cucsa.304230, Cucsa.352240, Cucsa.341790, Cucsa.245650, Cucsa.357240, Cucsa.133480, Cucsa.004430, Cucsa.148480, Cucsa.042790, Cucsa.245890, Cucsa.114740, Cucsa.090900, Cucsa.306970, Cucsa.382130, Cucsa.307550, Cucsa.046370, Cucsa.087450, Cucsa.113370, Cucsa.325990, Cucsa.042760, Cucsa.252120, Cucsa.044080,
Cucsa.165660, Cucsa.231860, Cucsa.219250, Cucsa.394380, Cucsa.312520, Cucsa.012680, Cucsa.236600, Cucsa.308490, Cucsa.254540, Cucsa.363760, Cucsa.263510, Cucsa.054680, Cucsa.058520, Cucsa.245840, Cucsa.218760, Cucsa.301820, Cucsa.355780, Cucsa.202100, Cucsa.159020, Cucsa.197090, Cucsa.026870, Cucsa.319630, Cucsa.353280, Cucsa.378410, Cucsa.236100,
Cucsa.253610, Cucsa.125410, Cucsa.143360, Cucsa.139080, Cucsa.395180, Cucsa.075710, Cucsa.353200, Cucsa.037060, Cucsa.114620, Cucsa.218820, Cucsa.136450, Cucsa.027750, Cucsa.311260, Cucsa.047570, Cucsa.085960, Cucsa.101720, Cucsa.310880, Cucsa.063630, Cucsa.160580, Cucsa.077330, Cucsa.372040, Cucsa.192310, Cucsa.106490, Cucsa.005010, Cucsa.129590,
Cucsa.012690, Cucsa.119160, Cucsa.171040, Cucsa.118800, Cucsa.268950, Cucsa.136470, Cucsa.109500.1, Cucsa.154520, Cucsa.234140, Cucsa.089200, Cucsa.350740, Cucsa.127390, Cucsa.143060, Cucsa.288500, Cucsa.098880, Cucsa.116450, Cucsa.272210, Cucsa.197040, Cucsa.283650, Cucsa.260350, Cucsa.144170, Cucsa.114230, Cucsa.228290, Cucsa.160480, Cucsa.231190,
Cucsa.340630, Cucsa.046190, Cucsa.106670, Cucsa.369490, Cucsa.302400, Cucsa.090660, Cucsa.272350, Cucsa.091150, Cucsa.358920, Cucsa.152920, Cucsa.247820, Cucsa.112570, Cucsa.298570, Cucsa.272160, Cucsa.349570, Cucsa.104520, Cucsa.348880, Cucsa.330290, Cucsa.300810, Cucsa.387950, Cucsa.337360, Cucsa.137590, Cucsa.048960, Cucsa.096760, Cucsa.303050,
Cucsa.299440, Cucsa.102870, Cucsa.103270, Cucsa.072640, Cucsa.213480, Cucsa.392450, Cucsa.014000, Cucsa.045240, Cucsa.121560, Cucsa.131910, Cucsa.159050, Cucsa.011170, Cucsa.295070, Cucsa.069280, Cucsa.257560, Cucsa.219730, Cucsa.045840, Cucsa.129680, Cucsa.328000, Cucsa.197930, Cucsa.271570, Cucsa.197270, Cucsa.123270, Cucsa.259710, Cucsa.311020,
Cucsa.139460, Cucsa.320760, Cucsa.139120, Cucsa.054630, Cucsa.271440, Cucsa.073210, Cucsa.309050, Cucsa.218840, Cucsa.048630, Cucsa.162670, Cucsa.162810, Cucsa.078270, Cucsa.119980, Cucsa.125300, Cucsa.069320, Cucsa.185920, Cucsa.104280, Cucsa.175840, Cucsa.044940, Cucsa.023750, Cucsa.138740, Cucsa.207600, Cucsa.159930, Cucsa.396130, Cucsa.065880,
Cucsa.252330, Cucsa.117240, Cucsa.098310, Cucsa.031240.1, Cucsa.281490, Cucsa.275580, Cucsa.143200, Cucsa.161830, Cucsa.274410, Cucsa.095060, Cucsa.120460, Cucsa.180700, Cucsa.240260, Cucsa.334300, Cucsa.022600, Cucsa.232340, Cucsa.319450, Cucsa.111690, Cucsa.032770, Cucsa.206000, Cucsa.150250, Cucsa.165020, Cucsa.118490, Cucsa.250140, Cucsa.066660,
Cucsa.258760, Cucsa.280810, Cucsa.132360, Cucsa.271430, Cucsa.391760, Cucsa.119600, Cucsa.025120, Cucsa.026530, Cucsa.097880, Cucsa.086160, Cucsa.170040, Cucsa.026570, Cucsa.350870, Cucsa.146550, Cucsa.096020, Cucsa.161180, Cucsa.188600, Cucsa.054230, Cucsa.261640, Cucsa.077170, Cucsa.367920, Cucsa.256450, Cucsa.264750, Cucsa.169970, Cucsa.362240,
Cucsa.108150, Cucsa.238010, Cucsa.232360, Cucsa.285220, Cucsa.172190, Cucsa.027470, Cucsa.005180, Cucsa.134380, Cucsa.256290, Cucsa.083320, Cucsa.121740, Cucsa.031760, Cucsa.195660, Cucsa.127600, Cucsa.369500, Cucsa.077040, Cucsa.273230, Cucsa.353000, Cucsa.141870, Cucsa.011510, Cucsa.303710, Cucsa.364940, Cucsa.217940, Cucsa.156920, Cucsa.103400,
Cucsa.372790, Cucsa.094420, Cucsa.116310, Cucsa.011410, Cucsa.385270, Cucsa.327710, Cucsa.104500, Cucsa.361140, Cucsa.138820, Cucsa.079490, Cucsa.231890, Cucsa.340230, Cucsa.256710, Cucsa.095730, Cucsa.339390, Cucsa.067030, Cucsa.205260, Cucsa.265770, Cucsa.076410, Cucsa.156910, Cucsa.370550, Cucsa.133100, Cucsa.047980, Cucsa.218710, Cucsa.280630,
Cucsa.209580, Cucsa.053380, Cucsa.237140, Cucsa.205340, Cucsa.363020, Cucsa.095680, Cucsa.040650, Cucsa.254070, Cucsa.385830, Cucsa.258620, Cucsa.125530, Cucsa.307420, Cucsa.095860, Cucsa.193070, Cucsa.066780, Cucsa.154470, Cucsa.136260, Cucsa.246130, Cucsa.144260, Cucsa.010950, Cucsa.111120, Cucsa.160670, Cucsa.193410, Cucsa.206810, Cucsa.240950,
Cucsa.155420, Cucsa.202520, Cucsa.136020, Cucsa.254710, Cucsa.353860, Cucsa.047130, Cucsa.166230, Cucsa.368920, Cucsa.319410, Cucsa.177230, Cucsa.398300, Cucsa.053620, Cucsa.391750, Cucsa.244430, Cucsa.356130, Cucsa.258940, Cucsa.331950, Cucsa.118970, Cucsa.231940, Cucsa.112790, Cucsa.340250, Cucsa.101980, Cucsa.323230, Cucsa.356680, Cucsa.112300,
Cucsa.151920, Cucsa.319480, Cucsa.257000, Cucsa.377930, Cucsa.367050, Cucsa.149350, Cucsa.343180, Cucsa.147590, Cucsa.090990, Cucsa.034710, Cucsa.115890, Cucsa.353220, Cucsa.178090, Cucsa.291610, Cucsa.129510, Cucsa.370500, Cucsa.147900, Cucsa.106710, Cucsa.245620, Cucsa.343120, Cucsa.228150, Cucsa.144060, Cucsa.116540, Cucsa.188130, Cucsa.239610,
Cucsa.044130, Cucsa.109280, Cucsa.160730, Cucsa.275820, Cucsa.150740, Cucsa.161880, Cucsa.102430, Cucsa.026550, Cucsa.105970, Cucsa.391620, Cucsa.107280, Cucsa.385040, Cucsa.384980, Cucsa.045230, Cucsa.056090, Cucsa.255140, Cucsa.124600, Cucsa.196400, Cucsa.165620, Cucsa.353080, Cucsa.259680, Cucsa.093370, Cucsa.245630, Cucsa.120130, Cucsa.213310,
Cucsa.360610, Cucsa.386110, Cucsa.264130, Cucsa.098530, Cucsa.054580, Cucsa.142930, Cucsa.091650, Cucsa.322920, Cucsa.259210, Cucsa.308940, Cucsa.007810, Cucsa.043820, Cucsa.165420, Cucsa.127620, Cucsa.170070, Cucsa.032150, Cucsa.365960, Cucsa.029870, Cucsa.130800, Cucsa.232300, Cucsa.379700, Cucsa.011520, Cucsa.104390, Cucsa.013910, Cucsa.161790,
Cucsa.075730, Cucsa.349420, Cucsa.096480, Cucsa.158610, Cucsa.069190, Cucsa.048230, Cucsa.083410, Cucsa.130440, Cucsa.160270, Cucsa.134520, Cucsa.041660, Cucsa.257520, Cucsa.198180, Cucsa.019880, Cucsa.384710, Cucsa.092190, Cucsa.012030, Cucsa.384740, Cucsa.119490, Cucsa.237150, Cucsa.004170, Cucsa.244290, Cucsa.096450, Cucsa.321280, Cucsa.350700,
Cucsa.328220, Cucsa.372350, Cucsa.155470, Cucsa.102360, Cucsa.041980, Cucsa.251530, Cucsa.163740, Cucsa.332470, Cucsa.029540, Cucsa.049290, Cucsa.135200, Cucsa.192300, Cucsa.111110, Cucsa.085920, Cucsa.176570, Cucsa.191670, Cucsa.308260, Cucsa.241650, Cucsa.137450, Cucsa.362800, Cucsa.043580, Cucsa.043680, Cucsa.052650, Cucsa.129770, Cucsa.300630,
Cucsa.147670, Cucsa.313280, Cucsa.303440, Cucsa.021440, Cucsa.349290, Cucsa.323240, Cucsa.149450, Cucsa.198760, Cucsa.239880, Cucsa.349280, Cucsa.249000, Cucsa.341120, Cucsa.357670, Cucsa.280550, Cucsa.164360, Cucsa.302380, Cucsa.152680, Cucsa.138970, Cucsa.232250, Cucsa.166140, Cucsa.174110, Cucsa.104640, Cucsa.255730, Cucsa.102830, Cucsa.045740,
Cucsa.156040, Cucsa.163000, Cucsa.086980, Cucsa.176320, Cucsa.339340, Cucsa.380550, Cucsa.259310, Cucsa.207420, Cucsa.011740, Cucsa.157530, Cucsa.310180, Cucsa.342340, Cucsa.372060, Cucsa.242000, Cucsa.122930, Cucsa.242540, Cucsa.381080, Cucsa.165190, Cucsa.260380, Cucsa.044880, Cucsa.325790, Cucsa.122990, Cucsa.006230, Cucsa.333410, Cucsa.034830,
Cucsa.174610, Cucsa.285750, Cucsa.138360, Cucsa.196880, Cucsa.280260, Cucsa.395890, Cucsa.063200, Cucsa.298520, Cucsa.242720, Cucsa.126720, Cucsa.370530, Cucsa.096240, Cucsa.037180, Cucsa.388580, Cucsa.113680, Cucsa.245430, Cucsa.299700, Cucsa.364700, Cucsa.157060, Cucsa.192570, Cucsa.107970, Cucsa.156200, Cucsa.153100, Cucsa.385500, Cucsa.123680,
Cucsa.194390, Cucsa.349100, Cucsa.201410, Cucsa.089110, Cucsa.011210, Cucsa.352890, Cucsa.302250, Cucsa.117030, Cucsa.101570, Cucsa.273180, Cucsa.032460, Cucsa.179790, Cucsa.285760, Cucsa.307060, Cucsa.050950, Cucsa.219310, Cucsa.359380, Cucsa.152740, Cucsa.069790, Cucsa.119140, Cucsa.265610, Cucsa.239950, Cucsa.174690, Cucsa.213660, Cucsa.385320,
Cucsa.191660, Cucsa.026860, Cucsa.043550, Cucsa.275620, Cucsa.381860, Cucsa.120450, Cucsa.217530, Cucsa.388290, Cucsa.099390, Cucsa.252480, Cucsa.362810, Cucsa.386800, Cucsa.137630, Cucsa.209370, Cucsa.285260, Cucsa.093960, Cucsa.303760, Cucsa.364600, Cucsa.092180, Cucsa.078030, Cucsa.038100, Cucsa.169550, Cucsa.358550, Cucsa.301890
